XMP biosynthesis via salvage pathway in Paenibacillus agilis

Class: Purine metabolism. Proteins placed by automatic annotation (unreviewed entries).

Sub-pathway: XMP from xanthine
Step 1 of 1: xanthine phosphoribosyltransferase (EC 2.4.2.22). Genes: xpt (FPZ44_01965, A0A559IWG1)
  XMP + diphosphate = xanthine + 5-phospho-alpha-D-ribose 1-diphosphate [RHEA:10800]
